L-phenylalanine biosynthesis in Rubrivirga marina

Class: Amino-acid biosynthesis. Proteins placed by automatic annotation (unreviewed entries).

Other members. Genes: BSZ37_04910 (A0A271IZA6)
